UDP-alpha-D-glucuronate biosynthesis in Leptolyngbya boryana NIES-2135

Class: Nucleotide-sugar biosynthesis. Proteins placed by automatic annotation (unreviewed entries).

Sub-pathway: UDP-alpha-D-glucuronate from UDP-alpha-D-glucose
Step 1 of 1: UDP-glucose 6-dehydrogenase (EC 1.1.1.22). Genes: NIES2135_18800 (A0A1Z4JE72), NIES2135_35110 (A0A1Z4JIT1)
  UDP-alpha-D-glucose + 2 NAD(+) + H2O = UDP-alpha-D-glucuronate + 2 NADH + 3 H(+) [RHEA:23596]
